Leading strand synthesis

Organism: Salvia hispanica
Source: Plant Reactome R-SHI-9675815

Inferred computationally, by protein orthology, from the curated rice pathway; names of forms and residue numbers follow that pathway's proteins.

Parent pathway: DNA strand Elongation

Steps in order:

Reaction 1: Binding of RFC
Inputs: RNA primer:origin duplex:DNA primer + RFC heteropentamer
Outputs: RFC heteropentamer:RNA primer:DNA primer:origin duplex
Compartment: nucleoplasm
Where:
  RNA primer:origin duplex:DNA primer = complex of DNA primer, RNA primer:origin duplex:DNA polymerase alpha:primase complex
  RNA primer:origin duplex:DNA polymerase alpha:primase complex = complex of RNA primer, origin of replication, DNA polymerase alpha:primase
  DNA polymerase alpha:primase = complex of g31105, Ghost homologue of POLA2, Ghost homologue of POLA3, Ghost homologue of POLA4
  RFC heteropentamer = complex of g48253, g8267, g37875, Ghost homologue of RFC4, g29654
  RFC heteropentamer:RNA primer:DNA primer:origin duplex = complex of RFC heteropentamer, RNA primer:origin duplex:DNA primer
Follows, from another pathway: Synthesis of 20 nucelotide primer at origin (in DNA replication Initiation)
Next: step 2

Reaction 2: Formation of sliding clamp
Inputs: RFC heteropentamer:RNA primer:DNA primer:origin duplex + PCNA homotrimer + ATP
Outputs: ADP + RFC heteropentamer:RNA primer:DNA primer:origin duplex:PCNA homotrimer
Compartment: nucleoplasm
Where:
  PCNA homotrimer = complex of 3 g46167
  RFC heteropentamer:RNA primer:DNA primer:origin duplex:PCNA homotrimer = complex of RFC heteropentamer, RNA primer:origin duplex:DNA primer, PCNA homotrimer
Next: step 3

Reaction 3: Dissociation of RFC after sliding clamp formation
Inputs: RFC heteropentamer:RNA primer:DNA primer:origin duplex:PCNA homotrimer
Outputs: RFC heteropentamer + RNA primer:DNA primer:origin duplex:PCNA homotrimer
Compartment: nucleoplasm
Where:
  RNA primer:DNA primer:origin duplex:PCNA homotrimer = complex of RNA primer:origin duplex:DNA primer, PCNA homotrimer
Next: step 4

Reaction 4: Formation of Processive complex
Inputs: RNA primer:DNA primer:origin duplex:PCNA homotrimer + DNA polymerase delta tetramer
Outputs: Processive complex
Compartment: nucleoplasm
Where:
  DNA polymerase delta tetramer = complex of g36700, g22423, Ghost homologue of POLD3, Ghost homologue of POLD4
  Processive complex = complex of DNA polymerase delta tetramer, RNA primer:DNA primer:origin duplex:PCNA homotrimer
Leads on, in another pathway, to: Formation of Okazaki fragments (in Lagging strand synthesis)

Members (8): g22423, g29654, g31105, g36700, g37875, g46167, g48253, g8267